One subsystem of Path2Models BMID000000140873, a genome-scale metabolic model of Hamiltonella defensa subsp. Acyrthosiphon pisum (strain 5AT): 20 reactions and 30 genes.
The model assigns no subsystems; reactions are grouped by the KEGG pathway of their KEGG reaction, so a group may be only a fragment of its pathway. Arrows are two-way because the pipeline did not curate directions.

1. Succinate:CoA ligase (ADP-forming), EC 6.2.1.4, 6.2.1.5
   ADP + phosphate + succinyl-CoA(5-) ⇌ CoA + succinate(2-) + ATP  (intracellular)
   Genes: sucC [HDEF_1889] or sucD [HDEF_1890]
   KEGG R00405

2. Succinate:(acceptor) oxidoreductase, EC 1.3.5.1, 1.3.99.1
   H(+) + succinate(2-) + FAD ⇌ H(+) + FADH2 + fumarate(2-)  (intracellular)
   Genes: sdhC [HDEF_1883] or sdhD [HDEF_1884] or sdhA [HDEF_1885] or HDEF_RS08470 [HDEF_1886]
   KEGG R00408

3. (S)-malate hydro-lyase (fumarate-forming), EC 4.2.1.2
   H2O + fumarate(2-) ⇌ (S)-malate  (intracellular)
   Genes: fumC [HDEF_1745] or MetaCyc_GJAB_1761_MONOMER
   KEGG R01082

4. (S)-malate:NAD+ oxidoreductase, EC 1.1.1.299, 1.1.1.37, 1.1.1.38
   H(+) + NADH(2-) + oxaloacetate ⇌ NAD(+) + (S)-malate  (intracellular)
   Genes: mdh [HDEF_0460]
   KEGG R00342

5. succinyl-CoA:malate CoA-transferase, EC 2.8.3.-
   succinyl-CoA(5-) + (S)-malate ⇌ (S)-malyl-CoA + succinate(2-)  (intracellular)
   Genes: sucC [HDEF_1889] or sucD [HDEF_1890]
   KEGG R00406

6. 5-methyltetrahydrofolate:NAD+ oxidoreductase, EC 1.5.1.20
   H(+) + NADH(2-) + (6R)-5,10-methylenetetrahydrofolate ⇌ 5-methyltetrahydrofolate(2-) + NAD(+)  (intracellular)
   KEGG R07168

7. isocitrate hydro-lyase (cis-aconitate-forming), EC 4.2.1.3
   H2O + cis-aconitate(3-) ⇌ isocitrate(3-)  (intracellular)
   Genes: acnA [HDEF_1307]
   KEGG R01900

8. Isocitrate:NADP+ oxidoreductase (decarboxylating), EC 1.1.1.42
   CO(2) + 2-oxoglutarate + NADPH ⇌ NADP(+) + isocitrate(3-)  (intracellular)
   Genes: icd [HDEF_2304]
   KEGG R00267

9. 5,10-methylenetetrahydrofolate:NADP+ oxidoreductase, EC 1.5.1.5
   (6R)-5,10-methylenetetrahydrofolate + NADP(+) ⇌ (6R)-5,10-methenyltetrahydrofolate + NADPH  (intracellular)
   Genes: folD [HDEF_1897]
   KEGG R01220

10. 5,10-Methenyltetrahydrofolate 5-hydrolase (decyclizing), EC 3.5.4.9, 6.3.4.3
   H2O + (6R)-5,10-methenyltetrahydrofolate ⇌ H(+) + 10-formyltetrahydrofolate(2-)  (intracellular)
   Genes: folD [HDEF_1897]
   KEGG R01655

11. Formate:tetrahydrofolate ligase (ADP-forming), EC 3.5.4.9, 6.3.4.3
   ATP + formate + (6S)-5,6,7,8-tetrahydrofolate ⇌ 10-formyltetrahydrofolate(2-) + ADP + phosphate  (intracellular)
   Genes: purN [HDEF_0692] or purH [HDEF_2035]
   KEGG R00943

12. citrate hydro-lyase (cis-aconitate-forming), EC 4.2.1.3, 4.2.1.4
   H2O + cis-aconitate(3-) ⇌ citrate  (intracellular)
   Genes: acnA [HDEF_1307] or MetaCyc_GJAB_1322_MONOMER
   KEGG R01325

13. acetyl-CoA:oxaloacetate C-acetyltransferase [(pro-S)-carboxymethyl-forming, ADP-phosphorylating], EC 2.3.3.8, 4.1.3.6
   CoA + citrate + ATP ⇌ acetyl-CoA(4-) + oxaloacetate + ADP + phosphate  (intracellular)
   Genes: HDEF_RS08450 [HDEF_1882]
   KEGG R00352

14. acetyl-CoA:phosphate acetyltransferase, EC 2.3.1.8
   CoA + acetyl phosphate(2-) ⇌ acetyl-CoA(4-) + phosphate  (intracellular)
   Genes: pta [HDEF_1643] or MetaCyc_GJAB_1662_MONOMER
   KEGG R00230

15. Acetyl-CoA:carbon-dioxide ligase (ADP-forming), EC 6.4.1.2
   H(+) + malonyl-CoA(5-) + ADP + phosphate ⇌ acetyl-CoA(4-) + ATP + bicarbonate  (intracellular)
   Genes: accC [HDEF_0072] or accB [HDEF_0073] or accA [HDEF_0208] or accD [HDEF_0784]
   KEGG R00742

16. pyruvate:ferredoxin 2-oxidoreductase (CoA-acetylating), EC 1.2.7.-, 1.2.7.1
   H(+) + CO(2) + reduced ferredoxin + acetyl-CoA(4-) ⇌ CoA + oxidized ferredoxin + pyruvate  (intracellular)
   Genes: lpdA [HDEF_2042] or aceF [HDEF_2043] or aceE [HDEF_2044]
   KEGG R01196

17. 2-oxoglutarate:ferredoxin oxidoreductase (decarboxylating), EC 1.2.7.3
   2 H(+) + CO(2) + 2 reduced ferredoxin + succinyl-CoA(5-) ⇌ CoA + 2 oxidized ferredoxin + 2-oxoglutarate  (intracellular)
   Genes: sucA [HDEF_1887] or odhB [HDEF_1888] or lpdA [HDEF_2042]
   KEGG R01197

18. ATP:pyruvate,water phosphotransferase, EC 2.7.9.2
   H2O + pyruvate + ATP ⇌ 2 H(+) + AMP + phosphoenolpyruvate + phosphate  (intracellular)
   Genes: pykF [HDEF_0803]
   KEGG R00199

19. phosphate:oxaloacetate carboxy-lyase (adding phosphate;phosphoenolpyruvate-forming), EC 4.1.1.31
   H(+) + oxaloacetate + phosphate ⇌ CO(2) + H2O + phosphoenolpyruvate  (intracellular)
   Genes: pckA [HDEF_0382]
   KEGG R00345

20. ATP:acetate phosphotransferase, EC 2.7.2.1, 2.7.2.15
   acetyl phosphate(2-) + ADP ⇌ acetate + ATP  (intracellular)
   Genes: HDEF_RS07320 [HDEF_1644]
   KEGG R00315

Genes: sucC, sucD, fumC, MetaCyc_GJAB_1761_MONOMER, acnA, MetaCyc_GJAB_1322_MONOMER, mdh, pta, MetaCyc_GJAB_1662_MONOMER, HDEF_RS07320, icd, accC, accB, accA, accD, sdhC, sdhD, sdhA, HDEF_RS08470, folD, purN, purH, lpdA, aceF, aceE, HDEF_RS08450, pckA, pykF, sucA, odhB

Subsystem: Carbon fixation pathways in prokaryotes